glycine betaine biosynthesis III (plants)

Organism: Oropetium thomaeum
Source: OthomaeumCyc enzyme list, placed on PMN pathways by enzyme name (computationally predicted pathway/genome database)

Reactions in order:
1. choline + dioxygen + 2 reduced ferredoxin [iron-sulfur] cluster + 2 H+ => betaine aldehyde hydrate + H2O + 2 oxidized ferredoxin [iron-sulfur] cluster (EC 1.14.15.7; RXN1F-357)
   enzyme: choline monooxygenase, encoded by Oropetium_20150105_16264
2. betaine aldehyde hydrate <=> betaine aldehyde + H2O (RXN-6268; spontaneous)
3. betaine aldehyde + NAD+ + H2O => 2 H+ + glycine betaine + NADH (EC 1.2.1.8; BADH-RXN)
   enzyme: betaine aldehyde dehydrogenase, encoded by Oropetium_20150105_22706, Oropetium_20150105_02293

Genes (3): Oropetium_20150105_16264, Oropetium_20150105_22706, Oropetium_20150105_02293

Identifier: PWY1F-353
Synonyms: glycine betaine biosynthesis
Pathway class: Betaine Biosynthesis
Linked pathways: choline -> choline biosynthesis I
Evidence in the reference record: computational

Summary (from the reference record of this pathway):
General background Glycine betaine (N,N,N-trimethylglycine) is a very efficient osmolyte found in a wide range of bacteria and plants, where it is accumulated at high cytoplasmic concentrations in response to osmotic stress, to act as an osmoprotectant. In addition to its osmoprotectant activity, glycine betaine is also a potent protectant against mutagenic compounds [PMID 12730887, 15802867] and radiation-induced damage [PMID 12841603]. Glycine betaine can either be taken up directly from the environment, or synthesized. A common biosynthesis pathway for glycine betaine is from choline, utilizing a two-step pathway with betaine aldehyde as intermediate. This pathway is conserved in bacteria and plants, but shows divergence in the enzymes involved. Gram-negative bacteria, Gram-positive bacteria and higher plants all use a betaine aldehyde dehydrogenase (EC 1.2.1.8) to catalyze the conversion of betaine aldehyde to glycine betaine. The choline-to-betaine aldehyde reaction, however, is divergent: Gram-negative bacteria such as E. coli, Pseudomonas aeruginosa, and Synorhizobium meliloti utilize a choline dehydrogenase (EC 1.1.99.1) (see glycine betaine biosynthesis I (Gram-negative bacteria)), Gram-positive bacteria, such as Bacillus subtilis, use an alcohol dehydrogenase (EC 1.1.1.1) (see glycine betaine biosynthesis II (Gram-positive bacteria)), while high plants use a choline monooxygenase (EC 1.14.15.7) (this pathway). Certain Gram-positive bacteria, such as Arthrobacter pascens and Arthrobacter globiformis, as well as the fungus Cylindrocarpon didymun, use yet another enzyme to catalyze this conversion: they use a soluble choline oxidase that catalyzes both steps (see choline degradation II). There exists at least one more variation for the synthesis of glycine betaine, which is found in several halotolerant bacteria. The pathway was found in Halorhodospira halochloris (previously known as Ectothiorhodospira halochloris) and several other organisms, which synthesize glycine betaine from glycine through a series of methylation reactions [PMID 10896953] (see glycine betaine biosynthesis IV (from glycine)). However, since methylation reactions are among the most energy-consuming processes in nature (the regeneration of one active methyl group of S-adenosylmethionine costs the cell 12 ATP equivalents), it is not surprising that this pathway is less common. About this pathway Glycine betain biosynthesis in plants differs from that in bacteria and animal. Plants convert choline to betaine aldehyde by the activity of choline monooxygenase, a Rieske type iron-sulfur-containing enzyme, whereas bacteria and animals catalyze this reaction utilizing either choline dehydrogenase or choline oxidase. The two enzymes of this pathway have been characterized in plants including spinach and sugar beet. Arabidopsis is generally considered a non-glycine betaine accumulating plant [PMID 12192001], yet data suggests the endogenous glycine betaine level can be induced by cold acclimation and water stress [PMID 11378169].
